One subsystem of Gut microbiome atlas model msp_0342, a genome-scale metabolic model of Flavonifractor sp. 2789STDY5834931 / Clostridiales bacterium CCNA10 (metagenomic species pangenome msp_0342): 61 reactions.
The model file names no subsystems; reactions are grouped by the subsystem or pathway that their identifiers have in BiGG, VMH, KEGG or MetaCyc, so a group may be only a fragment of its pathway.

reaction | equation | compartment | EC | gene rule | PMID
ATP phosphohydrolase (protein-secreting) | H2O + ATP → ADP + Phosphate + H+ | cytosol | 3.6.1.3, 3.6.1.5, 3.6.1.8, 3.6.1.15, 3.6.3.1, 3.6.3.2, 3.6.3.3, 3.6.3.4, 3.6.3.5, 3.6.3.6, 3.6.3.7, 3.6.3.8, 3.6.3.9, 3.6.3.10, 3.6.3.11, 3.6.3.12, 3.6.3.14, 3.6.3.15, 3.6.3.16, 3.6.3.17, 3.6.3.18, 3.6.3.19, 3.6.3.20, 3.6.3.21, 3.6.3.22, 3.6.3.23, 3.6.3.24, 3.6.3.25, 3.6.3.26, 3.6.3.27, 3.6.3.28, 3.6.3.29, 3.6.3.30, 3.6.3.31, 3.6.3.32, 3.6.3.33, 3.6.3.34, 3.6.3.35, 3.6.3.36, 3.6.3.37, 3.6.3.38, 3.6.3.39, 3.6.3.40, 3.6.3.41, 3.6.3.42, 3.6.3.43, 3.6.3.44, 3.6.3.46, 3.6.3.47, 3.6.3.48, 3.6.3.49, 3.6.3.50, 3.6.3.51, 3.6.3.52, 3.6.3.53, 3.6.4.1, 3.6.4.2, 3.6.4.3, 3.6.4.4, 3.6.4.5, 3.6.4.6, 3.6.4.7, 3.6.4.8, 3.6.4.9, 3.6.4.10, 3.6.4.11, 3.6.1.- | - | -
ATP:AMP phosphotransferase | ATP + AMP ⇌ 2 ADP | cytosol | 2.7.4.3 | - | -
AMP phosphoribohydrolase | H2O + AMP ⇌ ribose-5-phosphate + Adenine | cytosol | 3.2.2.4 | - | -
AMP:pyrophosphate phosphoribosyltransferase | PRPP + Adenine → PPi + AMP | cytosol | 2.4.2.7, 2.4.2.8 | - | -
Adenine aminohydrolase | H2O + H+ + Adenine → NH3 + HYXN | cytosol | 3.5.4.2 | - | -
IMP:pyrophosphate phosphoribosyltransferase | PRPP + HYXN → PPi + IMP | cytosol | 2.4.2.8 | - | -
Inosine 5'-monophosphate phosphohydrolase | H2O + IMP → Phosphate + H+ + Inosine | cytosol | 3.1.3.5, 3.1.3.5 | - | -
Inosine ribohydrolase | H2O + Inosine ⇌ D-Ribose + HYXN | cytosol | 3.2.2.1, 3.2.2.2, 3.2.2.8 | - | -
Adenosine ribohydrolase | H2O + Adenosine ⇌ D-Ribose + Adenine | cytosol | 3.2.2.1, 3.2.2.7, 3.2.2.8 | - | -
Guanosine ribohydrolase | H2O + Guanosine ⇌ D-Ribose + Guanine | cytosol | 3.2.2.1, 3.2.2.8 | - | -
Xanthosine ribohydrolase | H2O + Xanthosine ⇌ D-Ribose + XAN | cytosol | 3.2.2.1, 3.2.2.8 | - | -
XMP:pyrophosphate phosphoribosyltransferase | PRPP + XAN → PPi + XMP | cytosol | 2.4.2.22, 2.4.2.8 | - | -
IMP:NAD+ oxidoreductase | H2O + NAD + IMP ⇌ NADH + H+ + XMP | cytosol | 1.1.1.205 | - | -
Xanthosine-5'-phosphate:ammonia ligase (AMP-forming) | ATP + NH3 + XMP ⇌ PPi + AMP + H+ + GMP | cytosol | 6.3.4.1, 6.3.5.2 | - | -
ATP:(d)GMP phosphotransferase | ATP + GMP ⇌ ADP + GDP | cytosol | 2.7.4.8 | - | -
Guanosine 5'-monophosphate phosphohydrolase | H2O + GMP → Phosphate + H+ + Guanosine | cytosol | 3.1.3.5, 3.1.3.5 | - | -
guanosine:orthophosphate ribosyltransferase | Phosphate + H+ + Guanosine ⇌ Guanine + Ribose 1-phosphate | cytosol | 2.4.2.1, 2.4.2.15 | - | -
GMP:pyrophosphate phosphoribosyltransferase | PRPP + Guanine → PPi + GMP | cytosol | 2.4.2.7, 2.4.2.8, 2.4.2.22 | - | -
Guanine aminohydrolase | H2O + H+ + Guanine → NH3 + XAN | cytosol | 3.5.4.3 | - | -
Xanthosine:orthophosphate ribosyltransferase | Phosphate + H+ + Xanthosine ⇌ XAN + Ribose 1-phosphate | cytosol | 2.4.2.1 | - | -
Adenosine:orthophosphate ribosyltransferase | Phosphate + H+ + Adenosine ⇌ Adenine + Ribose 1-phosphate | cytosol | 2.4.2.1 | - | -
Deoxyadenosine:orthophosphate ribosyltransferase | Phosphate + H+ + Deoxyadenosine ⇌ Adenine + deoxyribose-1-phosphate | cytosol | 2.4.2.1, 2.4.2.4 | - | -
Deoxyguanosine:orthophosphate ribosyltransferase | Phosphate + H+ + Deoxyguanosine ⇌ Guanine + deoxyribose-1-phosphate | cytosol | 2.4.2.1, 2.4.2.4 | - | -
Deoxyinosine:orthophosphate ribosyltransferase | Phosphate + H+ + Deoxyinosine ⇌ HYXN + deoxyribose-1-phosphate | cytosol | 2.4.2.1, 2.4.2.4 | - | -
inosine:orthophosphate ribosyltransferase | Phosphate + H+ + Inosine ⇌ HYXN + Ribose 1-phosphate | cytosol | 2.4.2.1, 2.4.2.15 | - | -
Xanthosine-5'-phosphate:L-glutamine amido-ligase (AMP-forming) | H2O + ATP + L-Glutamine + XMP → PPi + AMP + L-Glutamate + H+ + GMP | cytosol | 6.3.5.2 | - | -
Xanthosine 5'-phosphate phosphohydrolase | H2O + XMP → Phosphate + H+ + Xanthosine | cytosol | 3.1.3.5, 3.1.3.5 | - | -
IMP 1,2-hydrolase (decyclizing) | H2O + IMP ⇌ FAICAR | cytosol | 3.5.4.10 | - | -
IMP:L-aspartate ligase (GDP-forming) | GTP + L-Aspartate + IMP ⇌ Phosphate + GDP + 2 H+ + Adenylosuccinate | cytosol | 6.3.4.4 | - | -
N6-(1,2-Dicarboxyethyl)AMP AMP-lyase | Adenylosuccinate ⇌ AMP + Fumarate | cytosol | 4.3.2.2 | - | -
1-(5'-Phosphoribosyl)-5-amino-4-(N-succinocarboxamide)-imidazole | SAICAR ⇌ Fumarate + AICAR | cytosol | 4.3.2.2 | - | -
10-Formyltetrahydrofolate:5'-phosphoribosyl-5-amino-4- | 10-Formyltetrahydrofolate + AICAR → Tetrahydrofolate + FAICAR | cytosol | 2.1.2.3 | - | -
Adenosine 5'-monophosphate phosphohydrolase | H2O + AMP → Phosphate + H+ + Adenosine | cytosol | 3.1.3.5, 3.1.3.5 | - | -
Guanosine-3',5'-bis(diphosphate) 3'-pyrophosphohydrolase | H2O + Guanosine 3',5'-bis(diphosphate) → PPi + GDP | cytosol | 3.1.7.2 | - | -
Guanosine 5'-triphosphate pyrophosphohydrolase | H2O + GTP → PPi + GMP | cytosol | 3.6.1.8, 3.6.1.19 | - | -
ATP:GTP 3'-pyrophosphotransferase | ATP + GTP → AMP + Guanosine 5'-triphosphate,3'-diphosphate | cytosol | 2.7.6.5 | - | -
GTP:pyruvate O2-phosphotransferase | GDP + Phosphoenolpyruvate → Pyruvate + GTP | cytosol | 2.7.1.40 | - | -
ATP:sulfate adenylyltransferase | ATP + Sulfate + H+ → PPi + APS | cytosol | 2.7.7.4 | - | -
ATP:adenylylsulfate 3'-phosphotransferase | ATP + APS → ADP + 3-phosphoadenylylsulfate | cytosol | 2.7.1.25 | - | -
Inosine 5'-triphosphate pyrophosphohydrolase | H2O + ITP → PPi + IMP | cytosol | 3.6.1.8, 3.6.1.19 | - | -
ADPribose ribophosphohydrolase | H2O + ADPribose → AMP + ribose-5-phosphate | cytosol | 3.6.1.13 | - | -
5-Phosphoribosylamine:pyrophosphate phosphoribosyltransferase | H2O + L-Glutamine + PRPP → PPi + L-Glutamate + 5-Phosphoribosylamine | cytosol | 2.4.2.14 | - | -
5-Phospho-D-ribosylamine:glycine ligase (ADP-forming) | ATP + Glycine + 5-Phosphoribosylamine → ADP + Phosphate + H+ + GAR | cytosol | 6.3.4.13 | - | -
10-Formyltetrahydrofolate:5'-phosphoribosylglycinamide | 10-Formyltetrahydrofolate + GAR → H+ + Tetrahydrofolate + N-Formyl-GAR | cytosol | 2.1.2.2 | - | -
5'-Phosphoribosylformylglycinamide:L-glutamine amido-ligase | H2O + ATP + L-Glutamine + N-Formyl-GAR → ADP + Phosphate + L-Glutamate + H+ + 5'-Phosphoribosylformylglycinamidine | cytosol | 6.3.5.3 | - | -
2-(Formamido)-N1-(5-phosphoribosyl)acetamidine cyclo-ligase | ATP + 5'-Phosphoribosylformylglycinamidine ⇌ ADP + Phosphate + H+ + AIR | cytosol | 6.3.3.1 | - | -
allantoate amidinohydrolase (decarboxylating) | H2O + 2 H+ + Allantoate → CO2 + NH3 + Ureidoglycine | cytosol | 3.5.3.9 | - | -
XTP pyrophosphohydrolase | H2O + XTP → PPi + XMP | cytosol | 3.6.1.19 | - | -
2'-Deoxyinosine-5'-triphosphate pyrophosphohydrolase | H2O + dITP → PPi + dIMP | cytosol | 3.6.1.19 | - | -
2',3'-Cyclic AMP 3'-nucleotidohydrolase | H2O + 2',3'-Cyclic AMP → 3'-AMP | cytosol | 3.1.4.16 | - | -
3'-Adenosine monophosphate phosphohydrolase | H2O + 3'-AMP → Phosphate + H+ + Adenosine | cytosol | 3.1.3.6 | - | -
1-(5-Phosphoribosyl)-5-amino-4-carboxyimidazole:L-aspartate ligase | ATP + L-Aspartate + 5'-Phosphoribosyl-4-carboxy-5-aminoimidazole → ADP + Phosphate + 2 H+ + SAICAR | cytosol | 6.3.2.6 | - | -
2',3'-Cyclic GMP 3'-nucleotidohydrolase | H2O + 2',3'-Cyclic GMP → Gp | cytosol | 3.1.4.16 | - | -
Guanosine 3'-phosphate phosphohydrolase | H2O + Gp → Phosphate + H+ + Guanosine | cytosol | 3.1.3.6 | - | -
5-carboxyamino-1-(5-phospho-D-ribosyl)imidazole carboxymutase | 5'-Phosphoribosyl-4-carboxy-5-aminoimidazole → H+ + 5-phosphoribosyl-5-carboxyaminoimidazole | cytosol | 5.4.99.18 | - | -
Ribonucleotide reductase: GTP | GTP + trdrd → H2O + dGTP + trdox | cytosol | 1.17.4.2 | - | -
2'-Deoxyguanosine 5'-triphosphate pyrophosphohydrolase | H2O + dGTP → PPi + dGMP | cytosol | 3.6.1.19 | - | -
2'-Deoxyguanosine 5'-monophosphate phosphohydrolase | H2O + dGMP → Phosphate + H+ + Deoxyguanosine | cytosol | 3.1.3.5, 3.1.3.5 | - | -
dGTP triphosphohydrolase | H+ + Deoxyguanosine + Triphosphate → H2O + dGTP | cytosol | 3.1.5.1 | - | -
ATP:(d)GMP phosphotransferase | ATP + dGMP ⇌ ADP + dGDP | cytosol | 2.7.4.12, 2.7.4.8 | - | -
dATP:pyruvate O2-phosphotransferase | Phosphoenolpyruvate + dGDP → Pyruvate + dGTP | cytosol | 2.7.1.40 | - | -

Subsystem: Purine metabolism